Organism: Phocaeicola coprophilus DSM 18228 = JCM 13818. Proteins placed by automatic annotation (unreviewed entries).

Sub-pathway: 3-deoxy-D-manno-octulosonate from D-ribulose 5-phosphate
Step 2 of 3: 3-deoxy-8-phosphooctulonate synthase (EC 2.5.1.55). Genes: kdsA (BACCOPRO_01096, S0FAT8)
  D-arabinose 5-phosphate + phosphoenolpyruvate + H2O = 3-deoxy-alpha-D-manno-2-octulosonate-8-phosphate + phosphate [RHEA:14053]

Pathway: 3-deoxy-D-manno-octulosonate biosynthesis (carbohydrate biosynthesis) in Phocaeicola coprophilus DSM 18228 = JCM 13818.
